A KEGG organism pathway
Organism: Azospira oryzae (Prokaryotes > Bacteria > Betaproteobacteria > Azospira)
The steps and any description are KEGG's general ones. This genome's genes are matched to them by orthology.

## Reaction sequence 1 (genes listed for only part of it)
1) GTP => Formamidopyrimidine nucleoside triphosphate. GTP + H2O <=> Formamidopyrimidine nucleoside triphosphate (R00428, EC 3.5.4.16). Catalysed by GTP cyclohydrolase IB: Dsui_0257, Dsui_3511.
2) Formamidopyrimidine nucleoside triphosphate => 2,5-Diaminopyrimidine nucleoside triphosphate. Formamidopyrimidine nucleoside triphosphate + H2O <=> 2,5-Diaminopyrimidine nucleoside triphosphate + Formate (R05046, EC 3.5.4.16). Catalysed by GTP cyclohydrolase IB: Dsui_0257, Dsui_3511.
3) 2,5-Diaminopyrimidine nucleoside triphosphate <=> 2,5-Diamino-6-(5'-triphosphoryl-3',4'-trihydroxy-2'-oxopentyl)-amino-4-oxopyrimidine (R05048, EC 3.5.4.16). Catalysed by GTP cyclohydrolase IB: Dsui_0257, Dsui_3511.
4) 2,5-Diamino-6-(5'-triphosphoryl-3',4'-trihydroxy-2'-oxopentyl)-amino-4-oxopyrimidine => 7,8-Dihydroneopterin 3'-triphosphate. 7,8-Dihydroneopterin 3'-triphosphate + H2O <=> 2,5-Diamino-6-(5'-triphosphoryl-3',4'-trihydroxy-2'-oxopentyl)-amino-4-oxopyrimidine (R04639, EC 3.5.4.16). Catalysed by GTP cyclohydrolase IB: Dsui_0257, Dsui_3511.
5) 7,8-Dihydroneopterin 3'-triphosphate => Dihydroneopterin phosphate. 7,8-Dihydroneopterin 3'-triphosphate + H2O <=> Dihydroneopterin phosphate + Diphosphate (R04638, EC 3.6.1.67). Catalysed by dihydroneopterin triphosphate diphosphatase: Dsui_1312.
6) Dihydroneopterin phosphate => 7,8-Dihydroneopterin. Reaction R04621. No gene is listed for this step.
7) 7,8-Dihydroneopterin => 6-(Hydroxymethyl)-7,8-dihydropterin. 7,8-Dihydroneopterin <=> Glycolaldehyde + 6-(Hydroxymethyl)-7,8-dihydropterin (R03504, EC 4.1.2.25). Catalysed by 7,8-dihydroneopterin aldolase/epimerase/oxygenase: Dsui_1215.
8) 6-(Hydroxymethyl)-7,8-dihydropterin => 6-Hydroxymethyl-7,8-dihydropterin diphosphate. ATP + 6-(Hydroxymethyl)-7,8-dihydropterin <=> AMP + 6-Hydroxymethyl-7,8-dihydropterin diphosphate (R03503, EC 2.7.6.3). Catalysed by 2-amino-4-hydroxy-6-hydroxymethyldihydropteridine diphosphokinase: Dsui_1514.
9) From the product of step 7: 6-(Hydroxymethyl)-7,8-dihydropterin => Dihydropteroate. 6-(Hydroxymethyl)-7,8-dihydropterin + 4-Aminobenzoate <=> Dihydropteroate + H2O (R03066, EC 2.5.1.15). Catalysed by dihydropteroate synthase: Dsui_3058.
10) From the product of step 8: 6-Hydroxymethyl-7,8-dihydropterin diphosphate => Dihydropteroate. 6-Hydroxymethyl-7,8-dihydropterin diphosphate + 4-Aminobenzoate <=> Diphosphate + Dihydropteroate (R03067, EC 2.5.1.15). Catalysed by dihydropteroate synthase: Dsui_3058.
11) Dihydropteroate => Dihydrofolate. ATP + Dihydropteroate + L-Glutamate <=> ADP + Orthophosphate + Dihydrofolate (R02237, EC 6.3.2.12, 6.3.2.17). Catalysed by dihydrofolate synthase / folylpolyglutamate synthase: Dsui_3189.
12) Dihydrofolate <=> Tetrahydrofolate. Tetrahydrofolate + NAD+ <=> Dihydrofolate + NADH + H+ (R00936, EC 1.5.1.3). Catalysed by dihydrofolate reductase: Dsui_1240. Alternatively: Tetrahydrofolate + NADP+ <=> Dihydrofolate + NADPH + H+ (R00939, EC 1.5.1.3). Catalysed by dihydrofolate reductase: Dsui_1240.

## Reaction sequence 2
1) GTP => Formamidopyrimidine nucleoside triphosphate. Reaction R00428 (Dsui_0257, Dsui_3511), as in step 1 of reaction sequence 1.
2) Formamidopyrimidine nucleoside triphosphate => 2,5-Diaminopyrimidine nucleoside triphosphate. Reaction R05046 (Dsui_0257, Dsui_3511), as in step 2 of reaction sequence 1.
3) 2,5-Diaminopyrimidine nucleoside triphosphate => 2,5-Diamino-6-(5'-triphosphoryl-3',4'-trihydroxy-2'-oxopentyl)-amino-4-oxopyrimidine. Reaction R05048 (Dsui_0257, Dsui_3511), as in step 3 of reaction sequence 1.
4) 2,5-Diamino-6-(5'-triphosphoryl-3',4'-trihydroxy-2'-oxopentyl)-amino-4-oxopyrimidine => 7,8-Dihydroneopterin 3'-triphosphate. Reaction R04639 (Dsui_0257, Dsui_3511), as in step 4 of reaction sequence 1.
5) 7,8-Dihydroneopterin 3'-triphosphate => 6-Carboxy-5,6,7,8-tetrahydropterin. 7,8-Dihydroneopterin 3'-triphosphate + H2O <=> 6-Carboxy-5,6,7,8-tetrahydropterin + Acetaldehyde + Triphosphate (R09959, EC 4.1.2.50). Catalysed by 6-pyruvoyltetrahydropterin/6-carboxytetrahydropterin synthase: Dsui_2137.
6) 6-Carboxy-5,6,7,8-tetrahydropterin => 7-Carboxy-7-carbaguanine. 6-Carboxy-5,6,7,8-tetrahydropterin <=> 7-Carboxy-7-carbaguanine + Ammonia (R10002, EC 4.3.99.3). Catalysed by 7-carboxy-7-deazaguanine synthase: Dsui_0476.
7) 7-Carboxy-7-carbaguanine => 7-Cyano-7-carbaguanine. 2 ATP + Ammonia + 7-Carboxy-7-carbaguanine <=> 2 AMP + 2 Diphosphate + 7-Cyano-7-carbaguanine (R09978, EC 6.3.4.20). Catalysed by 7-cyano-7-deazaguanine synthase: Dsui_0549.
8) 7-Cyano-7-carbaguanine => 7-Aminomethyl-7-carbaguanine. 7-Aminomethyl-7-carbaguanine + 2 NADP+ <=> 7-Cyano-7-carbaguanine + 2 NADPH + 2 H+ (R07605, EC 1.7.1.13). Catalysed by 7-cyano-7-deazaguanine reductase: Dsui_0505.

## Reaction sequence 3
1) GTP => (8S)-3',8-Cyclo-7,8-dihydroguanosine 5'-triphosphate. GTP + S-Adenosyl-L-methionine + Reduced acceptor <=> (8S)-3',8-Cyclo-7,8-dihydroguanosine 5'-triphosphate + 5'-Deoxyadenosine + L-Methionine + Acceptor (R09394, EC 4.1.99.22). Catalysed by GTP 3',8-cyclase: Dsui_0141, Dsui_3278, Dsui_2427.
2) (8S)-3',8-Cyclo-7,8-dihydroguanosine 5'-triphosphate => Precursor Z. (8S)-3',8-Cyclo-7,8-dihydroguanosine 5'-triphosphate + H2O <=> Precursor Z + Diphosphate (R11372, EC 4.6.1.17). Catalysed by cyclic pyranopterin monophosphate synthase: Dsui_0004.
3) Precursor Z => Molybdopterin. Precursor Z + 2 Thiocarboxy-[sulfur-carrier protein] <=> Molybdopterin + 2 Sulfur-carrier protein (R09395, EC 2.8.1.12). Catalysed by molybdopterin synthase catalytic subunit: Dsui_2154.
4) Molybdopterin => Adenylated molybdopterin. ATP + Molybdopterin <=> Diphosphate + Adenylated molybdopterin (R09726, EC 2.7.7.75). Catalysed by molybdopterin adenylyltransferase: Dsui_1236.
5) Adenylated molybdopterin => Molybdoenzyme molybdenum cofactor. Adenylated molybdopterin + Molybdate <=> Molybdoenzyme molybdenum cofactor + AMP + H2O (R09735, EC 2.10.1.1). Catalysed by molybdopterin molybdotransferase: Dsui_2152.

## Further reactions
GTP => 2,5-Diamino-6-(5-phospho-D-ribosylamino)pyrimidin-4(3H)-one. GTP + 4 H2O <=> Formate + 2,5-Diamino-6-(5-phospho-D-ribosylamino)pyrimidin-4(3H)-one + 2 Orthophosphate (R00425, EC 3.5.4.25). Catalysed by GTP cyclohydrolase II: Dsui_0717; 3,4-dihydroxy 2-butanone 4-phosphate synthase / GTP cyclohydrolase II: Dsui_0715.
7,8-Dihydroneopterin 3'-triphosphate => 6-Pyruvoyltetrahydropterin. 7,8-Dihydroneopterin 3'-triphosphate <=> 6-Pyruvoyltetrahydropterin + Triphosphate (R04286, EC 4.2.3.12). Catalysed by 6-pyruvoyltetrahydropterin/6-carboxytetrahydropterin synthase: Dsui_2137.
7,8-Dihydroneopterin => 7,8-Dihydroxanthopterin. 7,8-Dihydroneopterin + Oxygen <=> 7,8-Dihydroxanthopterin + Formate + Glycolaldehyde (R11037, EC 1.13.11.81). Catalysed by 7,8-dihydroneopterin aldolase/epimerase/oxygenase: Dsui_1215.
7,8-Dihydroneopterin <=> 7,8-Dihydromonapterin (R11073, EC 5.1.99.8). Catalysed by 7,8-dihydroneopterin aldolase/epimerase/oxygenase: Dsui_1215.
Dihydrofolate <=> Folate. Dihydrofolate + NAD+ <=> Folate + NADH + H+ (R02235, EC 1.5.1.3). Catalysed by dihydrofolate reductase: Dsui_1240.
Folate => Tetrahydrofolate. Tetrahydrofolate + 2 NAD+ <=> Folate + 2 NADH + 2 H+ (R00937, EC 1.5.1.3). Catalysed by dihydrofolate reductase: Dsui_1240.
Tetrahydrofolate <=> THF-L-glutamate. ATP + Tetrahydrofolate + L-Glutamate <=> ADP + Orthophosphate + THF-L-glutamate (R00942, EC 6.3.2.17). Catalysed by dihydrofolate synthase / folylpolyglutamate synthase: Dsui_3189.
Folate => Tetrahydrofolate. Tetrahydrofolate + 2 NADP+ <=> Folate + 2 NADPH + 2 H+ (R00940, EC 1.5.1.3). Catalysed by dihydrofolate reductase: Dsui_1240.
Dihydrofolate <=> Folate. Dihydrofolate + NADP+ <=> Folate + NADPH + H+ (R02236, EC 1.5.1.3). Catalysed by dihydrofolate reductase: Dsui_1240.
4a-Hydroxytetrahydrobiopterin => Dihydrobiopterin. 4a-Hydroxytetrahydrobiopterin <=> Dihydrobiopterin + H2O (R04734, EC 4.2.1.96). Catalysed by 4a-hydroxytetrahydrobiopterin dehydratase: Dsui_3224.
7,8-Dihydrobiopterin => Tetrahydrobiopterin. Tetrahydrobiopterin + NADP+ <=> 7,8-Dihydrobiopterin + NADPH + H+ (R11765, EC 1.5.1.3, 1.5.1.33). Catalysed by dihydrofolate reductase: Dsui_1240; pteridine reductase: Dsui_0694.
Molybdoenzyme molybdenum cofactor => Guanylyl molybdenum cofactor. Molybdoenzyme molybdenum cofactor + GTP <=> Guanylyl molybdenum cofactor + Diphosphate (R11581, EC 2.7.7.77). Catalysed by molybdenum cofactor guanylyltransferase: Dsui_3102.
Chorismate => 4-Amino-4-deoxychorismate. Chorismate + L-Glutamine <=> 4-Amino-4-deoxychorismate + L-Glutamate (R01716, EC 2.6.1.85). Catalysed by para-aminobenzoate synthetase / 4-amino-4-deoxychorismate lyase: Dsui_0001.
4-Amino-4-deoxychorismate => 4-Aminobenzoate. 4-Amino-4-deoxychorismate <=> 4-Aminobenzoate + Pyruvate (R05553, EC 4.1.3.38). Catalysed by para-aminobenzoate synthetase / 4-amino-4-deoxychorismate lyase: Dsui_0001.
Biopterin => Tetrahydrobiopterin. Tetrahydrobiopterin + 2 NADP+ <=> Biopterin + 2 NADPH + 2 H+ (R01812, EC 1.5.1.33). Catalysed by pteridine reductase: Dsui_0694.
Biopterin => 7,8-Dihydrobiopterin. 7,8-Dihydrobiopterin + NADP+ <=> Biopterin + NADPH + H+ (R12644, EC 1.5.1.33). Catalysed by pteridine reductase: Dsui_0694.
THF-polyglutamate <=> THF-polyglutamate. ATP + THF-polyglutamate(n) + L-Glutamate <=> ADP + Orthophosphate + THF-polyglutamate(n+1) (R04241, EC 6.3.2.17). Catalysed by dihydrofolate synthase / folylpolyglutamate synthase: Dsui_3189.

The pathway described above: Folate biosynthesis - Azospira oryzae
KEGG pathway dsu00790
Class: Metabolism > Metabolism of cofactors and vitamins

## Modules complete in this genome
Tetrahydrofolate biosynthesis, GTP => THF (M00126)
Molybdenum cofactor biosynthesis, GTP => molybdenum cofactor (M00880)
PreQ1 biosynthesis, GTP => 7-Aminomethyl-7-deazaguanine (M00988)
